A KEGG organism pathway
Organism: Agaricus bisporus var. burnettii JB137-S8 (Eukaryotes > Fungi > Basidiomycetes > Agaricomycetes)
Projected from a reference pathway through KEGG orthologs, so not all of it need apply to this organism.

Reaction sequence 1
Step 1: (Glc)3 (GlcNAc)2 (Man)9 (Asn)1 => (Glc)2 (GlcNAc)2 (Man)9 (Asn)1. H2O + G00009 <=> beta-D-Glucose + G00171 (R05979, EC 3.2.1.106). Catalysed by mannosyl-oligosaccharide glucosidase: AGABI1DRAFT_53637 (AGABI1DRAFT53637).
Step 2: (Glc)2 (GlcNAc)2 (Man)9 (Asn)1 => (Glc)1 (GlcNAc)2 (Man)9 (Asn)1. H2O + G00171 <=> D-Glucose + G00010 (R05980, EC 3.2.1.207). Catalysed by mannosyl-oligosaccharide alpha-1,3-glucosidase: AGABI1DRAFT_72105 (AGABI1DRAFT72105).
Step 3: (Glc)1 (GlcNAc)2 (Man)9 (Asn)1 => (GlcNAc)2 (Man)9 (Asn)1. H2O + G00010 <=> D-Glucose + G00011 (R05981, EC 3.2.1.207). Catalysed by mannosyl-oligosaccharide alpha-1,3-glucosidase: AGABI1DRAFT_72105.
Step 4: (GlcNAc)2 (Man)9 (Asn)1 => (GlcNAc)2 (Man)8 (Asn)1. H2O + G00011 <=> D-Mannose + G10694 (R06722, EC 3.2.1.209). Catalysed by endoplasmic reticulum Man9GlcNAc2 1,2-alpha-mannosidase: AGABI1DRAFT_117691 (AGABI1DRAFT117691), AGABI1DRAFT_130713 (AGABI1DRAFT130713), AGABI1DRAFT_54540 (AGABI1DRAFT54540), AGABI1DRAFT_70315 (AGABI1DRAFT70315).
Step 5: (GlcNAc)2 (Man)8 (Asn)1 => (GlcNAc)2 (Man)5 (Asn)1. G10694 + 3 H2O <=> G00012 + 3 D-Mannose (R12479, EC 3.2.1.113). Catalysed by mannosyl-oligosaccharide alpha-1,2-mannosidase: AGABI1DRAFT_115219 (AGABI1DRAFT115219), AGABI1DRAFT_86588 (AGABI1DRAFT86588).

Reaction sequence 2
Step 1: Dolichyl phosphate => N-Acetyl-D-glucosaminyldiphosphodolichol. UDP-N-acetyl-alpha-D-glucosamine + Dolichyl phosphate <=> UMP + N-Acetyl-D-glucosaminyldiphosphodolichol (R05969, EC 2.7.8.15). Catalysed by UDP-N-acetylglucosamine--dolichyl-phosphate N-acetylglucosaminephosphotransferase: AGABI1DRAFT_74400 (AGABI1DRAFT74400).
Step 2: N-Acetyl-D-glucosaminyldiphosphodolichol => N,N'-Chitobiosyldiphosphodolichol. UDP-N-acetyl-D-glucosamine + N-Acetyl-D-glucosaminyldiphosphodolichol <=> UDP + N,N'-Chitobiosyldiphosphodolichol (R05970, EC 2.4.1.141). Catalysed by beta-1,4-N-acetylglucosaminyltransferase: AGABI1DRAFT_97972 (AGABI1DRAFT97972).
Step 3: N,N'-Chitobiosyldiphosphodolichol => (GlcNAc)2 (Man)1 (PP-Dol)1. GDP-D-mannose + N,N'-Chitobiosyldiphosphodolichol <=> GDP + G00003 (R05972, EC 2.4.1.142). Catalysed by beta-1,4-mannosyltransferase: AGABI1DRAFT_51041 (AGABI1DRAFT51041).
Step 4: (GlcNAc)2 (Man)1 (PP-Dol)1 => (GlcNAc)2 (Man)2 (PP-Dol)1. GDP-D-mannose + G00003 <=> GDP + G00004 (R05973, EC 2.4.1.132). Catalysed by alpha-1,3/alpha-1,6-mannosyltransferase: AGABI1DRAFT_125635 (AGABI1DRAFT125635).
Step 5: (GlcNAc)2 (Man)2 (PP-Dol)1 => (GlcNAc)2 (Man)3 (PP-Dol)1. GDP-D-mannose + G00004 <=> GDP + G00005 (R06238, EC 2.4.1.257). Catalysed by alpha-1,3/alpha-1,6-mannosyltransferase: AGABI1DRAFT_125635.
Step 6: (GlcNAc)2 (Man)3 (PP-Dol)1 => (GlcNAc)2 (Man)4 (PP-Dol)1. G00005 + GDP-D-mannose <=> G10526 + GDP (R06127, EC 2.4.1.131). Catalysed by alpha-1,2-mannosyltransferase: AGABI1DRAFT_123007 (AGABI1DRAFT123007).
Step 7: (GlcNAc)2 (Man)4 (PP-Dol)1 => (GlcNAc)2 (Man)5 (PP-Dol)1. G10526 + GDP-D-mannose <=> G00006 + GDP (R06128, EC 2.4.1.131). Catalysed by alpha-1,2-mannosyltransferase: AGABI1DRAFT_123007.
Step 8: (GlcNAc)2 (Man)5 (PP-Dol)1 => (GlcNAc)2 (Man)6 (PP-Dol)1. Dolichyl phosphate D-mannose + G00006 <=> Dolichyl phosphate + G10595 (R06258, EC 2.4.1.258). Catalysed by alpha-1,3-mannosyltransferase: AGABI1DRAFT_118456 (AGABI1DRAFT118456).
Step 9: (GlcNAc)2 (Man)6 (PP-Dol)1 => (GlcNAc)2 (Man)7 (PP-Dol)1. Dolichyl phosphate D-mannose + G10595 <=> Dolichyl phosphate + G10596 (R06259, EC 2.4.1.259). Catalysed by alpha-1,2-mannosyltransferase: AGABI1DRAFT_67279 (AGABI1DRAFT67279).
Step 10: (GlcNAc)2 (Man)7 (PP-Dol)1 => (GlcNAc)2 (Man)8 (PP-Dol)1. Dolichyl phosphate D-mannose + G10596 <=> Dolichyl phosphate + G10597 (R06260, EC 2.4.1.260). Catalysed by alpha-1,6-mannosyltransferase: AGABI1DRAFT_75475 (AGABI1DRAFT75475).
Step 11: (GlcNAc)2 (Man)8 (PP-Dol)1 => (GlcNAc)2 (Man)9 (PP-Dol)1. Dolichyl phosphate D-mannose + G10597 <=> Dolichyl phosphate + G00007 (R06261, EC 2.4.1.261). Catalysed by alpha-1,2-mannosyltransferase: AGABI1DRAFT_67279.
Step 12: From the substrate of step 1: Dolichyl phosphate => Dolichyl beta-D-glucosyl phosphate. UDP-glucose + Dolichyl phosphate <=> UDP + Dolichyl beta-D-glucosyl phosphate (R01005, EC 2.4.1.117). Catalysed by dolichyl-phosphate beta-glucosyltransferase: AGABI1DRAFT_35803 (AGABI1DRAFT35803).
Step 13: Dolichyl beta-D-glucosyl phosphate + (GlcNAc)2 (Man)9 (PP-Dol)1 => (Glc)1 (GlcNAc)2 (Man)9 (PP-Dol)1. Dolichyl D-glucosyl phosphate + G00007 <=> Dolichyl phosphate + G10598 (R06262, EC 2.4.1.267). Catalysed by alpha-1,3-glucosyltransferase: AGABI1DRAFT_74153 (AGABI1DRAFT74153).
Step 14: (Glc)1 (GlcNAc)2 (Man)9 (PP-Dol)1 => (Glc)2 (GlcNAc)2 (Man)9 (PP-Dol)1. Dolichyl D-glucosyl phosphate + G10598 <=> Dolichyl phosphate + G10599 (R06263, EC 2.4.1.265). Catalysed by alpha-1,3-glucosyltransferase: AGABI1DRAFT_73545 (AGABI1DRAFT73545).
Step 15: (Glc)2 (GlcNAc)2 (Man)9 (PP-Dol)1 => (Glc)3 (GlcNAc)2 (Man)9 (PP-Dol)1. Dolichyl D-glucosyl phosphate + G10599 <=> Dolichyl phosphate + G00008 (R06264, EC 2.4.1.256). Catalysed by alpha-1,2-glucosyltransferase: AGABI1DRAFT_50659 (AGABI1DRAFT50659).

Further reactions
- (GlcNAc)4 (Man)3 (Asn)1 => (GlcNAc)5 (Man)3 (Asn)1. UDP-N-acetyl-D-glucosamine + G00015 <=> UDP + G00019 (R05986, EC 2.4.1.144). Catalysed by beta-1,4-mannosyl-glycoprotein beta-1,4-N-acetylglucosaminyltransferase: AGABI1DRAFT_112787 (AGABI1DRAFT112787).
- (Glc)3 (GlcNAc)2 (Man)9 (PP-Dol)1 + Protein asparagine => Dolichyl diphosphate + (Glc)3 (GlcNAc)2 (Man)9 (Asn)1. Protein asparagine + G00008 <=> Dolichyl diphosphate + G00009 (R05976, EC 2.4.99.18). Catalysed by dolichyl-diphosphooligosaccharide---protein glycosyltransferase: AGABI1DRAFT_111863 (AGABI1DRAFT111863); dolichyl-diphosphooligosaccharide---protein glycosyltransferase subunit 1 (ribophorin I): AGABI1DRAFT_113490 (AGABI1DRAFT113490); dolichyl-diphosphooligosaccharide---protein glycosyltransferase subunit 2 (ribophorin II): AGABI1DRAFT_78257 (AGABI1DRAFT78257); dolichyl-diphosphooligosaccharide---protein glycosyltransferase subunit DAD1/OST2: AGABI1DRAFT_57815 (AGABI1DRAFT57815); dolichyl-diphosphooligosaccharide---protein glycosyltransferase subunit DDOST/WBP1: AGABI1DRAFT_111630 (AGABI1DRAFT111630).
- GDP-mannose + Dolichyl phosphate => Dolichyl phosphate D-mannose. GDP-mannose + Dolichyl phosphate <=> GDP + Dolichyl phosphate D-mannose (R01009, EC 2.4.1.83). Catalysed by dolichol-phosphate mannosyltransferase: AGABI1DRAFT_110015 (AGABI1DRAFT110015); dolichol-phosphate mannosyltransferase subunit 3: AGABI1DRAFT_110878 (AGABI1DRAFT110878).
- Dolichyl diphosphate => Dolichyl phosphate. Dolichyl diphosphate + H2O <=> Dolichyl phosphate + Orthophosphate (R01004, EC 3.6.1.43). Catalysed by dolichyldiphosphatase: AGABI1DRAFT_112044 (AGABI1DRAFT112044).

Interactions and regulation (reference wiring, genes placed by orthology)
- AGABI1DRAFT_117691 group (AGABI1DRAFT_117691, AGABI1DRAFT_130713, AGABI1DRAFT_54540, AGABI1DRAFT_70315) is linked to AGABI1DRAFT_115219/AGABI1DRAFT_86588 (relation type not given).

Compounds on the reference map, across all species
GDP-mannose; Dolichyl phosphate; Dolichol; Dolichyl diphosphate; Dolichyl beta-D-glucosyl phosphate; Protein asparagine; Dolichyl phosphate D-mannose; Polyprenol; N-Acetyl-D-glucosaminyldiphosphodolichol; N,N'-Chitobiosyldiphosphodolichol; (GlcNAc)2 (Man)1 (PP-Dol)1; (GlcNAc)2 (Man)2 (PP-Dol)1; (GlcNAc)2 (Man)3 (PP-Dol)1; (GlcNAc)2 (Man)5 (PP-Dol)1; (GlcNAc)2 (Man)9 (PP-Dol)1; (Glc)3 (GlcNAc)2 (Man)9 (PP-Dol)1; (Glc)3 (GlcNAc)2 (Man)9 (Asn)1; (Glc)1 (GlcNAc)2 (Man)9 (Asn)1; (GlcNAc)2 (Man)9 (Asn)1; (GlcNAc)2 (Man)5 (Asn)1; (GlcNAc)3 (Man)5 (Asn)1; (GlcNAc)3 (Man)3 (Asn)1; (GlcNAc)4 (Man)3 (Asn)1; Core fucose; (Gal)2 (GlcNAc)4 (LFuc)1 (Man)3 (Asn)1; DS 3; (GlcNAc)5 (Man)3 (Asn)1; (GlcNAc)5 (Man)3 (Asn)1; (GlcNAc)6 (Man)3 (Asn)1; (GlcNAc)7 (Man)3 (Asn)1; (Glc)2 (GlcNAc)2 (Man)9 (Asn)1; (GlcNAc)2 (Man)4 (PP-Dol)1; (GlcNAc)2 (Man)6 (PP-Dol)1; (GlcNAc)2 (Man)7 (PP-Dol)1; (GlcNAc)2 (Man)8 (PP-Dol)1; (Glc)1 (GlcNAc)2 (Man)9 (PP-Dol)1; (Glc)2 (GlcNAc)2 (Man)9 (PP-Dol)1; (GlcNAc)2 (Man)8 (Asn)1

The pathway described above: N-Glycan biosynthesis - Agaricus bisporus var. burnettii JB137-S8
KEGG pathway abp00510
Class: Metabolism > Glycan biosynthesis and metabolism

N-glycans or asparagine-linked glycans are major constituents of glycoproteins in eukaryotes. N-glycans are covalently attached to asparagine with the consensus sequence of Asn-X-Ser/Thr by an N-glycosidic bond, GlcNAc b1- Asn. Biosynthesis of N-glycans begins on the cytoplasmic face of the ER membrane with the transferase reaction of UDP-GlcNAc and the lipid-like precursor P-Dol (dolichol phosphate) to generate GlcNAc a1- PP-Dol. After sequential addition of monosaccharides by ALG glycosyltransferases, the N-glycan precursor is attached by the OST (oligosaccharyltransferase) complex to the polypeptide chain that is being synthesized and translocated through the ER membrane. The protein-bound N-glycan precursor is subsequently trimmed, extended, and modified in the ER and Golgi by a complex series of reactions catalyzed by membrane-bound glycosidases and glycosyltransferases. N-glycans thus synthesized are classified into three types: high-mannose type, complex type, and hybrid type. Defects in N-glycan biosynthesis lead to a variety of human diseases known as congenital disorders of glycosylation.

Modules complete in this genome
- N-glycosylation by oligosaccharyltransferase (M00072)
- N-glycan precursor trimming (M00073)

Related pathways
- Fructose and mannose metabolism; Other glycan degradation; Various types of N-glycan biosynthesis; Mannose type O-glycan biosynthesis; Amino sugar and nucleotide sugar metabolism; Glycosylphosphatidylinositol (GPI)-anchor biosynthesis; Terpenoid backbone biosynthesis
